Beta-ketoadipate pathway in Pseudomonas fildesensis

Class: Aromatic compound metabolism. Proteins placed by automatic annotation (unreviewed entries).

Sub-pathway: 5-oxo-4,5-dihydro-2-furylacetate from catechol
Step 1 of 3: catechol 1,2-dioxygenase (EC 1.13.11.1). Genes: ACR52_08470 (A0A0J8G1N5), ACR52_26030 (A0A0J8ILR0)
  catechol + O2 = cis,cis-muconate + 2 H(+) [RHEA:23852]
Step 3 of 3: muconolactone Delta-isomerase (EC 5.3.3.4). Genes: ACR52_08475 (A0A0J8IWU7)
  (S)-muconolactone = (4,5-dihydro-5-oxofuran-2-yl)-acetate [RHEA:12348]

Sub-pathway: acetyl-CoA and succinyl-CoA from 3-oxoadipate
Step 1 of 2: 3-oxoadipate CoA-transferase (EC 2.8.3.6). Genes: ACR52_22540 (A0A0J8FX39), ACR52_22535 (A0A0J8FY67), ACR52_01570 (A0A0J8G446), ACR52_01575 (A0A0J8IZ63)
  3-oxoadipate + succinyl-CoA = 3-oxoadipyl-CoA + succinate [RHEA:12048]
